Urea cycle in Labrus bergylta

Class: Nitrogen metabolism. Proteins placed by automatic annotation (unreviewed entries).

Sub-pathway: (N(omega)-L-arginino)succinate from L-aspartate and L-citrulline
Step 1 of 1: argininosuccinate synthase (EC 6.3.4.5). Genes: ENSLBEG00000017952.1 (A0A3Q3FWZ2)
  L-citrulline + L-aspartate + ATP = 2-(N(omega)-L-arginino)succinate + AMP + diphosphate + H(+) [RHEA:10932]

Sub-pathway: L-ornithine and urea from L-arginine
Step 1 of 1: arginase (EC 3.5.3.1). Genes: ENSLBEG00000014099.1 (A0A3Q3FDW2)
  L-arginine + H2O = urea + L-ornithine [RHEA:20569]

Not placed at a step:
Other members. Genes: ENSLBEG00000001188.1 (A0A3Q3E3F7)
